L-homocysteine biosynthesis in Pelagibacterium lacus

Class: Amino-acid biosynthesis. Proteins placed by automatic annotation (unreviewed entries).

Sub-pathway: L-homocysteine from S-adenosyl-L-homocysteine
Step 1 of 1: adenosylhomocysteinase (EC 3.13.2.1). Genes: ahcY (DVH29_06205, A0A369W3X5)
  S-adenosyl-L-homocysteine + H2O = L-homocysteine + adenosine [RHEA:21708]
